Organism: Nesterenkonia alkaliphila. Proteins placed by automatic annotation (unreviewed entries).

Sub-pathway: CDP-diacylglycerol from sn-glycerol 3-phosphate
Step 3 of 3: phosphatidate cytidylyltransferase (EC 2.7.7.41). Genes: GNZ21_02800 (A0A7K1UFQ2), GNZ21_10620 (A0A7K1UJY4)
  a 1,2-diacyl-sn-glycero-3-phosphate + CTP + H(+) = a CDP-1,2-diacyl-sn-glycerol + diphosphate [RHEA:16229]

Pathway: CDP-diacylglycerol biosynthesis (phospholipid metabolism) in Nesterenkonia alkaliphila.
